One subsystem of EMBL GEMs Amycolatopsis benzoatilytica AK 16 65, a genome-scale metabolic model of Amycolatopsis benzoatilytica AK 16 65: 12 reactions and 3 genes.
The model file names no subsystems; reactions are grouped by the subsystem or pathway that their identifiers have in BiGG, VMH, KEGG or MetaCyc, so a group may be only a fragment of its pathway.

1. FASm220
   3 H+ + (S)-Methylmalonyl-CoA + 2 NADPH + Arachidic acid => CO2 + CoA + H2O + 2 NADP+ + Methyl behenic acid  (cytosol)
   Genes: WP_084469846.1

2. FASm240
   3 H+ + (S)-Methylmalonyl-CoA + 2 NADPH + Methyl behenic acid => CO2 + CoA + H2O + 2 NADP+ + Dimethyl lignoceric acid  (cytosol)
   Genes: WP_084469846.1

3. FASm260
   3 H+ + (S)-Methylmalonyl-CoA + 2 NADPH + Dimethyl lignoceric acid => CO2 + CoA + H2O + 2 NADP+ + Tri-methyl hexacosanoate  (cytosol)
   Genes: WP_084469846.1

4. FASm280
   3 H+ + (S)-Methylmalonyl-CoA + 2 NADPH + Tri-methyl hexacosanoate => CO2 + CoA + H2O + 2 NADP+ + Tetra-methyl octacosanoate  (cytosol)
   Genes: WP_084469846.1

5. PDIMAS
   2 H+ + 2 Tetra-methyl octacosanoate + Phthiocerol A => 2 H2O + Phthiocerol dimycocerosate A (Mtb)  (cytosol)
   Genes: WP_020663254.1

6. ARACHTA
   Acyl carrier protein + Arachidyl coenzyme A <=> CoA + Eicosanoyl-ACP (n-C20:0)  (cytosol)

7. PREPTHS
   14 H+ + 2 Malonyl-CoA + 2 (S)-Methylmalonyl-CoA + 10 NADPH + Eicosanoyl-ACP (n-C20:0) => 2 CO2 + 4 CoA + 5 H2O + 10 NADP+ + Phthiocerol precursor bound ACP  (cytosol)

8. PREPHACPH
   H2O + Phthiocerol precursor bound ACP => Acyl carrier protein + H+ + Phthiocerol precursor  (cytosol)
   Genes: WP_020659274.1

9. PREPTTA
   Acyl carrier protein + Phthiocerol precursor bound coenzyme A <=> CoA + Phthiocerol precursor bound ACP  (cytosol)

10. FACOALPREPH
   ATP + CoA + Phthiocerol precursor => AMP + Diphosphate + Phthiocerol precursor bound coenzyme A  (cytosol)
   Genes: WP_020663254.1

11. PHTHDLS
   H+ + Phthiocerol precursor => CO2 + Phthiodolone  (cytosol)

12. PHTHS
   S-Adenosyl-L-methionine + NADPH + Phthiodolone => S-Adenosyl-L-homocysteine + NADP+ + Phthiocerol A  (cytosol)

Genes: WP_020663254.1, WP_084469846.1, WP_020659274.1

Subsystem: Membrane Metabolism